KDR: predicted functional interactions
Reactome functional interaction network. Organism: Homo sapiens.

KDR has a predicted functional interaction (classifier score) with APP (0.93), ITGA5 (0.91), MET (0.97), PDCL3 (0.91), PDGFRB (0.98), RASA1 (0.94).